EMBL GEMs Streptomyces indicus CGMCC 4 5727: Polyprenyl Metabolism
Organism: Streptomyces indicus CGMCC 4 5727
5 reactions and 2 genes.
The model file names no subsystems; reactions are grouped by the subsystem or pathway that their identifiers have in BiGG, VMH, KEGG or MetaCyc, so a group may be only a fragment of its pathway.

1. DCPDPS
   Farnesyl diphosphate + 7 Isopentenyl diphosphate -> 7 Diphosphate + (E,E,E,E,E,E,E,Z,Z) Decaprenyl diphosphate  (cytosol)

2. UDPDPS2
   Isopentenyl diphosphate + (E,E,E,E,E,E,E,Z,Z) Decaprenyl diphosphate -> Diphosphate + Undecaprenyl diphosphate  (cytosol)
   Genes: WP_093612938.1

3. Decaprenyl synthase (DPPS), EC 2.5.1.91
   Farnesyl diphosphate + 7 Isopentenyl diphosphate -> 7 Diphosphate + All trans Decaprenyl diphosphate  (cytosol)

4. Undecaprenyl-diphosphate synthase (UDPDPS)
   Isopentenyl diphosphate + All trans Decaprenyl diphosphate -> Diphosphate + Undecaprenyl diphosphate  (cytosol)
   Genes: WP_093612938.1

5. 2C-methyl-D-erythritol 2,4 cyclodiphosphate dehydratase (MECDPDH)
   2-C-methyl-D-erythritol 2,4-cyclodiphosphate + H+ -> 1-hydroxy-2-methyl-2-(E)-butenyl 4-diphosphate + H2O  (cytosol)
   Genes: WP_093607865.1